MapMan bin: RNA processing > RNA surveillance > mRNA deadenylation-dependent decay > mRNA deadenylation > CCR4-NOT complex
Species: Arabidopsis thaliana
Database: MapMan bin assignment (PLAZA 5.0)
Identifier: 16.4.2.1.2
Parent bin: RNA processing > RNA surveillance > mRNA deadenylation-dependent decay > mRNA deadenylation
Child terms with annotated genes: RNA processing > RNA surveillance > mRNA deadenylation-dependent decay > mRNA deadenylation > CCR4-NOT complex > deadenylase component CCR4 (2); RNA processing > RNA surveillance > mRNA deadenylation-dependent decay > mRNA deadenylation > CCR4-NOT complex > deadenylase component CAF1 (2); RNA processing > RNA surveillance > mRNA deadenylation-dependent decay > mRNA deadenylation > CCR4-NOT complex > scaffold component NOT1 (1); RNA processing > RNA surveillance > mRNA deadenylation-dependent decay > mRNA deadenylation > CCR4-NOT complex > component NOT2 (2); RNA processing > RNA surveillance > mRNA deadenylation-dependent decay > mRNA deadenylation > CCR4-NOT complex > component NOT3/5 (1); RNA processing > RNA surveillance > mRNA deadenylation-dependent decay > mRNA deadenylation > CCR4-NOT complex > component NOT4 (3)

RNA processing > RNA surveillance > mRNA deadenylation-dependent decay > mRNA deadenylation > CCR4-NOT complex > deadenylase component CCR4 (2):
- AT3G58560 (DNAse I-like superfamily protein)
- AT3G58580 (DNAse I-like superfamily protein)

RNA processing > RNA surveillance > mRNA deadenylation-dependent decay > mRNA deadenylation > CCR4-NOT complex > deadenylase component CAF1 (2):
- CAF1a (Polynucleotidyl transferase, ribonuclease H-like superfamily protein)
- CAF1b (Polynucleotidyl transferase, ribonuclease H-like superfamily protein)

RNA processing > RNA surveillance > mRNA deadenylation-dependent decay > mRNA deadenylation > CCR4-NOT complex > scaffold component NOT1 (1):
- AT1G02080 (transcription regulator)

RNA processing > RNA surveillance > mRNA deadenylation-dependent decay > mRNA deadenylation > CCR4-NOT complex > component NOT2 (2):
- VIP2 (VIRE2 interacting protein 2)
- AT1G07705 (NOT2 / NOT3 / NOT5 family)

RNA processing > RNA surveillance > mRNA deadenylation-dependent decay > mRNA deadenylation > CCR4-NOT complex > component NOT3/5 (1):
- AT5G18230 (transcription regulator NOT2/NOT3/NOT5 family protein)

RNA processing > RNA surveillance > mRNA deadenylation-dependent decay > mRNA deadenylation > CCR4-NOT complex > component NOT4 (3):
- AT2G28540 (RNA binding (RRM/RBD/RNP motifs) family protein)
- AT3G45630 (RNA binding (RRM/RBD/RNP motifs) family protein)
- AT5G60170 (RNA binding (RRM/RBD/RNP motifs) family protein)
